Organism: Ursus americanus. Proteins placed by automatic annotation (unreviewed entries).

Sub-pathway: 5,6,7,8-tetrahydrofolate from 7,8-dihydrofolate
Step 1 of 1: dihydrofolate reductase (EC 1.5.1.3). Genes: LOC123794979 (A0A452RV27), DHFR (A0A452RVB7)
  (6S)-5,6,7,8-tetrahydrofolate + NADP(+) = 7,8-dihydrofolate + NADPH + H(+) [RHEA:15009]

Pathway: tetrahydrofolate biosynthesis (cofactor biosynthesis) in Ursus americanus.
